S-adenosyl-L-methionine biosynthesis in Tropicimonas isoalkanivorans

Class: Amino-acid biosynthesis. Proteins placed by automatic annotation (unreviewed entries).

Sub-pathway: S-adenosyl-L-methionine from L-methionine
Step 1 of 1: methionine adenosyltransferase (EC 2.5.1.6). Genes: metK (SAMN04488094_104110, A0A1I1IIH9), metK (SAMN04488094_108191, A0A1I1LM34)
  L-methionine + ATP + H2O = S-adenosyl-L-methionine + phosphate + diphosphate [RHEA:21080]
